LTF
Organism: Sus scrofa
Protein name: Lactotransferrin

Receptors in cell-cell communication lists:
LRP1: listed by ConnectomeDB2025; inferred from the human pair; PMID 1464627, 15178744
LRP11: listed by ConnectomeDB2025; inferred from the human pair; PMID 1464627
LRP2 (Low-density lipoprotein receptor-related protein 2): listed by ConnectomeDB2025; inferred from the human pair; PMID 1464627